# Pentose and glucuronate interconversions - Corynebacterium pseudokroppenstedtii
KEGG pathway cpsk00040
Organism: Corynebacterium pseudokroppenstedtii (Prokaryotes > Bacteria > Actinomycetota > Corynebacterium)
Projected from a reference pathway through KEGG orthologs, so not all of it need apply to this organism.
Only part of this genome's gene assignments is listed here.
Class: Metabolism > Carbohydrate metabolism

Reactions:
- D-Ribulose 5-phosphate <=> D-Xylulose 5-phosphate (R01529, EC 5.1.3.1). Catalysed by ribulose-phosphate 3-epimerase: rpe (Q0N40_05215).
